Fluid shear stress and atherosclerosis - Bubalus kerabau (carabao)
KEGG pathway bke05418
Organism: Bubalus kerabau (carabao) (Eukaryotes > Animals > Mammals > Artiodactyla)
The steps and any description are KEGG's general ones. This genome's genes are matched to them by orthology.
Only part of this genome's gene assignments is listed here.
Class: Human Diseases > Cardiovascular disease

## Interactions and regulation (reference wiring, genes placed by orthology)
- Key: -> activation, -| inhibition, => induced expression, =| repressed expression, --- binding, -+- dissociation, ..> indirect effect, -/- lost interaction, ... state change.
- Tetrahydrobiopterin is linked to NOS3 (relation type not given)
- NOS3 -> Nitric oxide
- Heparan sulfate/Chondroitin sulfate/Hyaluronate --- SDC1/SDC4
- SDC1/SDC4 -> the complex of NOS3 + CAV1/CAV2/CAV3 + CALML4 group (CALML4, CALM1, CALM2, CALM3, CALML6, 129624944 [CALM], 129655388 [CALM], 129659033 [CALM]) + HSP90B1 (indirect effect)
- Calcium cation -> NOS3 (indirect effect)
- KEAP1 -+- NFE2L2
- NFE2L2 => HMOX1; NQO1; SQSTM1; TXN2/TXN; NOS3; NPPC; ASS1; THBD; PLAT
- the complex of CDH5 + KDR + CTNNB1 -> PRKAA1/PRKAA2; PIK3CA group (PIK3CA, PIK3CB, PIK3CD, PIK3R2, PIK3R1, PIK3R3) (indirect effect)
- PIK3CA group -> AKT2/AKT1/AKT3; ITGA2B/ITGAV/ITGB3 (indirect effect)
- AKT2/AKT1/AKT3 -> NOS3 (phosphorylation)
- ITGA2B/ITGAV/ITGB3 -> SRC
- SRC -> PTK2 (phosphorylation)
- PTK2 -> AKT2/AKT1/AKT3 (indirect effect)
- MAPK7 -> NFE2L2 (phosphorylation)
- MEF2A/MEF2C => KLF2
- KLF2 => HMOX1; NQO1; SQSTM1; TXN2/TXN; NOS3; NPPC; ASS1; THBD; PLAT
- KLF2 --- NFKB1/RELA
- NFKB1/RELA => MMP2; CTSL; 129651384 [CCL2]; 129625677 [ICAM1]; SELE; TNF; IL1B; IFNG; PDGFA/PDGFB; EDN1; VEGFA
- NFE2L2 -> DUSP1 (indirect effect)
- DUSP1 -| MAPK8/MAPK9/MAPK10; MAPK12 group (MAPK12, MAPK11, MAPK14, MAPK13) (phosphorylation)
- MAPK12 group -> FOS/JUN (phosphorylation)
- FOS/JUN => MMP2; CTSL; 129651384 [CCL2]; 129625677 [ICAM1]; SELE; TNF; IL1B; IFNG; PDGFA/PDGFB; EDN1; VEGFA
- MAPK8/MAPK9/MAPK10 -> FOS/JUN (phosphorylation)
- RHOA -> ACTB/ACTG1
- the complex of CDH5 + KDR -> ITGAV/ITGB3 (indirect effect)
- ITGAV/ITGB3 -> NFKB1/RELA (indirect effect)
- TNFRSF1A -> MAP3K7; MAP3K5 (indirect effect)
- MAP3K7 -> IKBKG/CHUK/IKBKB (phosphorylation)
- IKBKG/CHUK/IKBKB -> NFKB1/RELA (indirect effect)
- MAP3K5 -> MAP2K4/MAP2K7; MAP2K4/MAP2K6 (phosphorylation)
- MAP2K4/MAP2K6 -> MAPK12 group (phosphorylation)
- MAP2K4/MAP2K7 -> MAPK8/MAPK9/MAPK10 (phosphorylation)
- IL1R1/IL1R2 -> MAP3K7; MAP3K5 (indirect effect)
- BMP4 -> BMPR2 group (BMPR2, ACVR2A, ACVR2B, BMPR1A, BMPR1B)
- BMPR2 group -> the complex of NOX1 + 129631311 [CYBA] + NCF2 + RAC1/RAC2 (indirect effect)
- the complex of NOX1 + 129631311 [CYBA] + NCF2 + RAC1/RAC2 -> Superoxide (indirect effect)
- Peroxynitrite -> PRKCZ (indirect effect)
- PRKCZ -| MAPK7 (phosphorylation)
- PRKCZ --- PIAS4

## Genes
- NQO1 (129632054): NAD(P)H dehydrogenase (quinone) [K00355; EC 1.6.5.2]
- HMOX1 (129647494): heme oxygenase 1 [K00510; EC 1.14.14.18]
- PIK3CA (129643848): phosphatidylinositol-4,5-bisphosphate 3-kinase catalytic subunit alpha/beta/delta [K00922; EC 2.7.1.153]
- PIK3CB (129644127): phosphatidylinositol-4,5-bisphosphate 3-kinase catalytic subunit alpha/beta/delta [K00922; EC 2.7.1.153]
- PIK3CD (129653077): phosphatidylinositol-4,5-bisphosphate 3-kinase catalytic subunit alpha/beta/delta [K00922; EC 2.7.1.153]
- PLAT (129642974): tissue plasminogen activator [K01343; EC 3.4.21.68]
- CTSL (129650469): cathepsin L [K01365; EC 3.4.22.15]
- MMP2 (129631481): matrix metalloproteinase-2 (gelatinase A) [K01398; EC 3.4.24.24]
- ASS1 (129623655): argininosuccinate synthase [K01940; EC 6.3.4.5]
- CTNNB1 (129635398): catenin beta 1 [K02105]
- BCL2 (129636234): apoptosis regulator Bcl-2 [K02161]
- CALML4 (129620953): calmodulin [K02183]
- CALM1 (129621912): calmodulin [K02183]
- CALM2 (129623033): calmodulin [K02183]
- 129624944: calmodulin [K02183]
- CALM3 (129630915): calmodulin [K02183]
- CALML6 (129654293): calmodulin [K02183]
- 129655388: calmodulin [K02183]
- 129659033: calmodulin [K02183]
- NFKB1 (129657537): nuclear factor NF-kappa-B p105 subunit [K02580]
- PIK3R2 (129623668): phosphoinositide-3-kinase regulatory subunit alpha/beta/delta [K02649]
- PIK3R1 (129633234): phosphoinositide-3-kinase regulatory subunit alpha/beta/delta [K02649]
- PIK3R3 (129655509): phosphoinositide-3-kinase regulatory subunit alpha/beta/delta [K02649]
- TNF (129647542): tumor necrosis factor superfamily, member 2 [K03156]
- TNFRSF1A (129643811): tumor necrosis factor receptor superfamily member 1A [K03158]
- TXN2 (129647084): thioredoxin [K03671]
- TXN (129650633): thioredoxin [K03671]
- THBD (129625585): thrombomodulin [K03907]
- PDGFA (129637453): platelet-derived growth factor subunit A [K04359]
- FOS (129621813): proto-oncogene protein c-fos [K04379]
- IL1R1 (129622802): interleukin 1 receptor type I [K04386]
- IL1R2 (129622800): interleukin 1 receptor type II [K04387]
- RAC1 (129638016): Ras-related C3 botulinum toxin substrate 1 [K04392]
- MAP3K5 (129620053): mitogen-activated protein kinase kinase kinase 5 [K04426; EC 2.7.11.25]
- MAP3K7 (129619945): mitogen-activated protein kinase kinase kinase 7 [K04427; EC 2.7.11.25]
- MAP2K4 (129649259): mitogen-activated protein kinase kinase 4 [K04430; EC 2.7.12.2]
- MAP2K7 (129626534): mitogen-activated protein kinase kinase 7 [K04431; EC 2.7.12.2]
- MAP2K6 (129648559): mitogen-activated protein kinase kinase 6 [K04433; EC 2.7.12.2]
- MAPK8 (129621619): mitogen-activated protein kinase 8/9/10 (c-Jun N-terminal kinase) [K04440; EC 2.7.11.24]
- MAPK9 (129622338): mitogen-activated protein kinase 8/9/10 (c-Jun N-terminal kinase) [K04440; EC 2.7.11.24]
- MAPK10 (129658072): mitogen-activated protein kinase 8/9/10 (c-Jun N-terminal kinase) [K04440; EC 2.7.11.24]
- MAPK12 (129636274): p38 MAP kinase [K04441; EC 2.7.11.24]
- MAPK11 (129636337): p38 MAP kinase [K04441; EC 2.7.11.24]
- MAPK14 (129645985): p38 MAP kinase [K04441; EC 2.7.11.24]
- MAPK13 (129645986): p38 MAP kinase [K04441; EC 2.7.11.24]
- JUN (129655379): transcription factor AP-1 [K04448]
- MEF2C (129639011): MADS-box transcription enhancer factor 2C [K04454]
- AKT2 (129630832): RAC serine/threonine-protein kinase [K04456; EC 2.7.11.1]
- AKT1 (129633877): RAC serine/threonine-protein kinase [K04456; EC 2.7.11.1]
- AKT3 (129652971): RAC serine/threonine-protein kinase [K04456; EC 2.7.11.1]
- MAPK7 (129649204): mitogen-activated protein kinase 7 [K04464; EC 2.7.11.24]
- CHUK (129636846): inhibitor of nuclear factor kappa-B kinase subunit alpha [K04467; EC 2.7.11.10]
- RHOA (129635364): Ras homolog gene family, member A [K04513]
- IL1B (129622427): interleukin 1 beta [K04519]
- BMP4 (129621534): bone morphogenetic protein 4 [K04662]
- ACVR2A (129646451): activin receptor type-2A [K04670; EC 2.7.11.30]
- BMPR2 (129646650): bone morphogenetic protein receptor type-2 [K04671; EC 2.7.11.30]
- BMPR1A (129621525): bone morphogenetic protein receptor type-1A [K04673; EC 2.7.11.30]
- IFNG (129641652): interferon gamma [K04687]
- RELA (129652322): transcription factor p65 [K04735]
- TRPV4 (129629510): transient receptor potential cation channel subfamily V member 4 [K04973]
- KDR (129657874): kinase insert domain protein receptor [K05098; EC 2.7.10.1]
- VEGFA (129645852): vascular endothelial growth factor A [K05448]
- NFE2L2 (129646230): nuclear factor erythroid 2-related factor 2 [K05638]
- ACTB (129638116): actin beta/gamma 1 [K05692]
- ACTG1 (129648746): actin beta/gamma 1 [K05692]
- SRC (129625921): tyrosine-protein kinase Src [K05704; EC 2.7.10.2]
- PTK2 (129626528): focal adhesion kinase 1 [K05725; EC 2.7.10.2]
- SDC1 (129623427): syndecan 1 [K06257]
- CAV1 (129659168): caveolin 1 [K06278]
- ITGA2B (129648908): integrin alpha 2B [K06476]
- ITGAV (129646172): integrin alpha V [K06487]
- 129625677: intercellular adhesion molecule 1 [K06490]
- ITGB3 (129648866): integrin beta 3 [K06493]
- SELE (129653978): selectin, endothelial cell [K06494]
- CDH5 (129630853): cadherin 5, type 2, VE-cadherin [K06533]
- PRKAA1 (129633365): 5'-AMP-activated protein kinase, catalytic alpha subunit [K07198; EC 2.7.11.31]
- PRKAA2 (129655402): 5'-AMP-activated protein kinase, catalytic alpha subunit [K07198; EC 2.7.11.31]
- IKBKB (129642972): inhibitor of nuclear factor kappa-B kinase subunit beta [K07209; EC 2.7.11.10]
- IKBKG (129639558): inhibitor of nuclear factor kappa-B kinase subunit gamma [K07210]
- RAC2 (129647002): Ras-related C3 botulinum toxin substrate 2 [K07860]
- NOX1 (129640409): NADPH oxidase 1 [K08008]
- 129631311: cytochrome b-245, alpha polypeptide [K08009]
- NCF2 (129653335): neutrophil cytosolic factor 2 [K08010]
- MEF2A (129633889): MADS-box transcription enhancer factor 2A [K09260]
- HSP90B1 (129648563): heat shock protein 90kDa beta [K09487]
- KEAP1 (129625771): kelch-like protein 19 [K10456]
- NPPC (129647886): natriuretic peptide C [K12336]
- CAV2 (129659170): caveolin 2 [K12958]
- CAV3 (129635209): caveolin 3 [K12959]
- NOS3 (129659660): nitric-oxide synthase, endothelial [K13242; EC 1.14.13.39]
- BMPR1B (129657482): bone morphogenetic protein receptor type-1B [K13578; EC 2.7.11.30]
- ACVR2B (129635518): activin receptor type-2B [K13596; EC 2.7.11.30]
- SQSTM1 (129622495): sequestosome 1 [K14381]
- 129651384: C-C motif chemokine 2 [K14624]
- PIAS4 (129627612): E3 SUMO-protein ligase PIAS4 [K16065; EC 2.3.2.27]
- SDC4 (129625996): syndecan 4 [K16338]
- EDN1 (129647416): endothelin-1 [K16366]
- PDGFB (129642495): platelet-derived growth factor subunit B [K17386]
- KLF2 (129624333): krueppel-like factor 2 [K17845]
- PRKCZ (129653139): atypical protein kinase C zeta type [K18952; EC 2.7.11.13]
- DUSP1 (129632948): dual specificity protein phosphatase 1 [K21278; EC 3.1.3.16, 3.1.3.48]
